One subsystem of Gut microbiome atlas model msp_1661, a genome-scale metabolic model of unclassified Acholeplasmatales (metagenomic species pangenome msp_1661): 8 reactions.
The model file names no subsystems; reactions are grouped by the subsystem or pathway that their identifiers have in BiGG, VMH, KEGG or MetaCyc, so a group may be only a fragment of its pathway.

1. (R)-Pantoate:NADP+ 2-oxidoreductase, EC 1.1.1.169
   NADPH + H+ + 2-Dehydropantoate → NADP + Pantoate  (cytosol)

2. ATP:pantothenate 4'-phosphotransferase, EC 2.7.1.33, 2.7.1.34
   ATP + Pantetheine → ADP + Phosphopantetheine  (cytosol)

3. ATP:pantetheine-4'-phosphate adenylyltransferase, EC 2.7.7.3
   ATP + Phosphopantetheine ⇌ PPi + Dephospho-CoA  (cytosol)

4. ATP:dephospho-CoA 3'-phosphotransferase, EC 2.7.1.24
   ATP + Dephospho-CoA → ADP + CoA  (cytosol)

5. ATP:pantothenate 4'-phosphotransferase, EC 2.7.1.33
   ATP + N-Pantothenoylcysteine ⇌ ADP + (R)-4'-Phosphopantothenoyl-L-cysteine  (cytosol)

6. N-[(R)-4'-Phosphopantothenoyl]-L-cysteine carboxy-lyase, EC 4.1.1.36
   H+ + (R)-4'-Phosphopantothenoyl-L-cysteine → CO2 + Phosphopantetheine  (cytosol)

7. CoA:apo-[acyl-carrier-protein] pantetheinephosphotransferase, EC 2.7.8.7
   CoA + apo-ACP → Adenosine 3-5-bisphosphate + ACP  (cytosol)

8. ATP:pantothenate 4'-phosphotransferase, EC 2.7.1.33
   ATP + PAN → ADP + 4-phosphopantothenate  (cytosol)

Subsystem: Pantothenate and CoA biosynthesis